N-acetylneuraminate degradation in Kitasatospora cineracea

Class: Amino-sugar metabolism. Proteins placed by automatic annotation (unreviewed entries).

Sub-pathway: D-fructose 6-phosphate from N-acetylneuraminate
Step 3 of 5: N-acylglucosamine-6-phosphate 2-epimerase (EC 5.1.3.9). Genes: nanE (EDD38_4618, A0A3N4RZ62)
  an N-acyl-D-glucosamine 6-phosphate = an N-acyl-D-mannosamine 6-phosphate [RHEA:23932]
